One subsystem of EMBL GEMs Nocardia puris NBRC 108233, a genome-scale metabolic model of Nocardia puris NBRC 108233: 5 reactions and 4 genes.
The model file names no subsystems; reactions are grouped by the subsystem or pathway that their identifiers have in BiGG, VMH, KEGG or MetaCyc, so a group may be only a fragment of its pathway.

1. Acetyl CoA C acyltransferase  decanoyl CoA, EC 2.3.1.16
   Acetyl-CoA + Decanoyl CoA ⇌ 3-Oxododecanoyl-CoA + Coenzyme A  (cytosol)
   Genes: WP_067508231.1

2. Acetyl CoA C acyltransferase  dodecanoyl CoA
   Acetyl-CoA + Dodecanoyl CoA n C120CoA ⇌ 3-Oxotetradecanoyl-CoA + Coenzyme A  (cytosol)
   Genes: WP_067508231.1

3. Acyl CoA dehydrogenase  2 methylbutnoyl CoA, EC 1.3.99.2
   O2 + 2 2-Methylbutanoyl-CoA → 2 H2O + 2 Trans-2-Methylbut-2-enoyl-CoA  (cytosol)
   Genes: WP_067508795.1 or WP_067513204.1

4. Acyl CoA dehydrogenase  decanoyl CoA, EC 1.1.1, 1.3.99.3
   Nicotinamide adenine dinucleotide + Decanoyl CoA ⇌ Trans-Dec-2-enoyl-CoA + H+ + Nicotinamide adenine dinucleotide - reduced  (cytosol)
   Genes: WP_067508680.1

5. Acyl CoA dehydrogenase  dodecanoyl CoA
   Nicotinamide adenine dinucleotide + Dodecanoyl CoA n C120CoA ⇌ H+ + Nicotinamide adenine dinucleotide - reduced + Trans Dodec 2 enoyl CoA  (cytosol)
   Genes: WP_067508680.1

Subsystem: Lipids